Pathway: Cornified envelope formation - Cyphomyrmex costatus
KEGG pathway ccoa04382
Organism: Cyphomyrmex costatus (Eukaryotes > Animals > Insects > Hymenoptera)
Derived from the reference map by orthology, which does not show that the pathway is active here.
Only part of this genome's gene assignments is listed here.
Class: Organismal Systems > Development and regeneration

## Genes
  GlcT (108782232): ceramide glucosyltransferase [K00720; EC 2.4.1.80]
  108775215: glucosylceramidase-like [K01201; EC 3.2.1.45]
  108782907: furin [K01349; EC 3.4.21.75]
  Pp2A-29B (108782439): serine/threonine-protein phosphatase 2A regulatory subunit A [K03456]
  tws (108781952): serine/threonine-protein phosphatase 2A regulatory subunit B [K04354]
  mts (108771613): serine/threonine-protein phosphatase 2A catalytic subunit [K04382; EC 3.1.3.16]
  Kdsr (108773676): 3-dehydrosphinganine reductase [K04708; EC 1.1.1.102]
  108771346: collagen alpha-5(IV) chain-like [K06237]
  LanA (108777886): laminin, alpha 3/5 [K06240]
  108777679: prostasin [K08664; EC 3.4.21.-]
  Fatp1 (108781783): long-chain fatty acid transport protein 4 [K08745; EC 6.2.1.-]
  108777676: elongation of very long chain fatty acids protein 4 [K10249; EC 2.3.1.199]
  shot (108776956): dystonin [K10382]
  Liprin-gamma (108772901): kazrin [K28344]
